Oryzalide A biosynthesis

Organism: Capsicum annuum
Source: Plant Reactome R-CAN-9610720; GO: diterpene phytoalexin biosynthetic process (GO:0051502)

Inferred computationally, by protein orthology, from the curated rice pathway; names of forms and residue numbers follow that pathway's proteins.

Part of: Secondary metabolism

Steps:

(1) ent-isokaurene biosynthesis
ent-copalyl diphosphate => diphosphate + ent-isokaurene
Compartment: plastid stroma
Catalysed by: T459_21037, ent-isokaurene synthase activity
Where:
  ent-copalyl diphosphate = 5beta,9alpha,10alpha-labda-8(20),13-dien-15-yl diphosphate

Members (1): T459_21037